Transport, extracellular in Buchnera aphidicola str Ua Uroleucon ambrosiae
Subsystem of EMBL GEMs Buchnera aphidicola str Ua Uroleucon ambrosiae, a genome-scale metabolic model of Buchnera aphidicola str Ua Uroleucon ambrosiae. It holds 25 reactions and 2 genes.
The model file names no subsystems; reactions are grouped by the subsystem or pathway that their identifiers have in BiGG, VMH, KEGG or MetaCyc, so a group may be only a fragment of its pathway.

1. Acetoacetate transport via proton symport (ACACt2)
   Acetoacetate [extracellular space] + H+ [extracellular space] <-> Acetoacetate [cytosol] + H+ [cytosol]

2. Acetaldehyde reversible transport (ACALDt)
   Acetaldehyde [extracellular space] <-> Acetaldehyde [cytosol]
   Genes: none (spontaneous)

3. Butyrate transport via proton symport, reversible (BUTt2r)
   Butyrate (n-C4:0) [extracellular space] + H+ [extracellular space] <-> Butyrate (n-C4:0) [cytosol] + H+ [cytosol]

4. Benzoate transport (diffusion) (BZt)
   Benzoate [extracellular space] <-> Benzoate [cytosol]
   Genes: none (spontaneous)

5. CO2 transporter via diffusion (CO2t)
   CO2 [extracellular space] <-> CO2 [cytosol]
   Genes: none (spontaneous)

6. Deoxyuridine transport in via proton symport (DURIt2)
   Deoxyuridine [extracellular space] + H+ [extracellular space] -> Deoxyuridine [cytosol] + H+ [cytosol]

7. Ethanol reversible transport (ETOHt)
   Ethanol [extracellular space] <-> Ethanol [cytosol]

8. L-fucose transport via proton symport (FUCt)
   L-Fucose [extracellular space] + H+ [extracellular space] <-> L-Fucose [cytosol] + H+ [cytosol]

9. Glyceraldehyde facilitated diffusion (GLYALDt)
   D-Glyceraldehyde [extracellular space] <-> D-Glyceraldehyde [cytosol]
   Genes: WP_014500007.1

10. Glycerol transport via channel (GLYCt)
   Glycerol [cytosol] <-> Glycerol [extracellular space]
   Genes: WP_014500007.1

11. Guanosine transport in via proton symport (GSNt2)
   Guanosine [extracellular space] + H+ [extracellular space] -> Guanosine [cytosol] + H+ [cytosol]

12. Guanine transport (GUAt)
   Guanine [extracellular space] <-> Guanine [cytosol]

13. H2O transport via diffusion (H2Ot)
   H2O [extracellular space] <-> H2O [cytosol]
   Genes: none (spontaneous)

14. H2St
   Hydrogen sulfide [extracellular space] <-> Hydrogen sulfide [cytosol]
   Genes: none (spontaneous)

15. Hypoxanthine transport (HYXNt)
   Hypoxanthine [extracellular space] <-> Hypoxanthine [cytosol]

16. Lactose transport via proton symport (LCTSt)
   H+ [extracellular space] + Lactose [extracellular space] <-> H+ [cytosol] + Lactose [cytosol]

17. Methanol diffusion (MEOHt2)
   Methanol [extracellular space] <-> Methanol [cytosol]

18. Ammonia reversible transport (NH4t)
   Ammonium [extracellular space] <-> Ammonium [cytosol]
   Genes: none (spontaneous)

19. NO transport (diffusion) (NOt)
   Nitric oxide [extracellular space] <-> Nitric oxide [cytosol]

20. O2 transport  diffusion (O2t)
   O2 [extracellular space] <-> O2 [cytosol]
   Genes: none (spontaneous)

21. Phosphate reversible transport via symport (PIt2r)
   H+ [extracellular space] + Phosphate [extracellular space] <-> H+ [cytosol] + Phosphate [cytosol]
   Genes: WP_014500250.1

22. Pantothenate reversible transport via proton symport (PNTOt2)
   H+ [extracellular space] + (R)-Pantothenate [extracellular space] <-> H+ [cytosol] + (R)-Pantothenate [cytosol]

23. Putrescine/ornithine antiporter (PTRCORNt7)
   Ornithine [cytosol] + Putrescine [extracellular space] <-> Putrescine [cytosol] + Ornithine [extracellular space]

24. Uracil transport via facilated diffusion (URAt)
   Uracil [extracellular space] <-> Uracil [cytosol]

25. Urea transport via facilitate diffusion (UREAt)
   Urea [extracellular space] <-> Urea [cytosol]
   Genes: WP_014500007.1

Genes: WP_014500007.1, WP_014500250.1